EMBL GEMs Methylovulum miyakonense HT12: Vitamins and Cofactor Biosynthesis
Organism: Methylovulum miyakonense HT12
5 reactions and 3 genes.
The model file names no subsystems; reactions are grouped by the subsystem or pathway that their identifiers have in BiGG, VMH, KEGG or MetaCyc, so a group may be only a fragment of its pathway.

reaction | equation | compartment | EC | gene rule | PMID
Hydroxymethylpyrimidine kinase (CTP) | 4-Amino-5-hydroxymethyl-2-methylpyrimidine + CTP -> 4-Amino-2-methyl-5-phosphomethylpyrimidine + CDP + H+ | cytosol | - | WP_019866605.1 | -
Hydroxymethylpyrimidine kinase (UTP) | 4-Amino-5-hydroxymethyl-2-methylpyrimidine + UTP -> 4-Amino-2-methyl-5-phosphomethylpyrimidine + H+ + UDP | cytosol | - | WP_019866605.1 | -
Hydroxymethylpyrimidine kinase (GTP) | 4-Amino-5-hydroxymethyl-2-methylpyrimidine + GTP -> 4-Amino-2-methyl-5-phosphomethylpyrimidine + GDP + H+ | cytosol | - | WP_019866605.1 | -
2C-methyl-D-erythritol 2,4 cyclodiphosphate dehydratase | 2-C-methyl-D-erythritol 2,4-cyclodiphosphate + H+ + Ferredoxin (reduced form 4:2) -> 1-hydroxy-2-methyl-2-(E)-butenyl 4-diphosphate + H2O + Ferredoxin (oxidized form 4:2) | cytosol | - | WP_019865875.1 | -
Phosphopantothenate-cysteine ligase | D-4'-Phosphopantothenate + CTP + L-Cysteine -> N-((R)-4-Phosphopantothenoyl)-L-cysteine + CDP + H+ + Phosphate | cytosol | 6.3.2.5 | WP_019867258.1 | -